A KEGG organism pathway
Organism: Terrisporobacter petrolearius (Prokaryotes > Bacteria > Clostridia > Terrisporobacter)
Genes are placed on KEGG's reference pathway by orthology. The organism may not use every step.

[Reaction sequence 1]
1. CO2 => CO. CO + H2O + 2 Oxidized ferredoxin <=> CO2 + 2 Reduced ferredoxin + 2 H+ (R07157, EC 1.2.7.4). Catalysed by anaerobic carbon-monoxide dehydrogenase iron sulfur subunit: padI (TPHSE_11900); anaerobic carbon-monoxide dehydrogenase catalytic subunit: cooS1 (TPHSE_11890), acsA (TPHSE_37400).
2. From the substrate of step 1: CO2 => Formate. CO2 + Hydrogen <=> Formate (R12754, EC 1.17.98.5). Catalysed by formate dehydrogenase (hydrogenase) / hydrogen-dependent carbon dioxide reductase: fdhF (TPHSE_03000); iron hydrogenase HydA2: hndD_1 (TPHSE_02980); FeS-containing electron transfer protein: hyfA_1 (TPHSE_02970), hyfA_2 (TPHSE_02990).
3. Formate + Tetrahydrofolate => 10-Formyltetrahydrofolate. Tetrahydrofolate + Formate + ATP <=> ADP + Orthophosphate + 10-Formyltetrahydrofolate (R00943, EC 6.3.4.3). Catalysed by formate--tetrahydrofolate ligase: fhs_1 (TPHSE_36120), fhs_2 (TPHSE_37380).
4. 10-Formyltetrahydrofolate => 5,10-Methenyltetrahydrofolate. 5,10-Methenyltetrahydrofolate + H2O <=> 10-Formyltetrahydrofolate + H+ (R01655, EC 3.5.4.9). Catalysed by methylenetetrahydrofolate dehydrogenase (NADP+) / methenyltetrahydrofolate cyclohydrolase: folD_1 (TPHSE_36270), folD_2 (TPHSE_37360); methenyltetrahydrofolate cyclohydrolase: fchA_1 (TPHSE_19990), fchA_2 (TPHSE_33720), fchA_3 (TPHSE_37370).
5. 5,10-Methenyltetrahydrofolate => 5,10-Methylenetetrahydrofolate. 5,10-Methylenetetrahydrofolate + NADP+ <=> 5,10-Methenyltetrahydrofolate + NADPH (R01220, EC 1.5.1.5). Catalysed by methylenetetrahydrofolate dehydrogenase (NADP+) / methenyltetrahydrofolate cyclohydrolase: folD_1, folD_2.
6. 5,10-Methylenetetrahydrofolate => 5-Methyltetrahydrofolate. 5-Methyltetrahydrofolate + NAD+ <=> 5,10-Methylenetetrahydrofolate + NADH + H+ (R07168, EC 1.5.1.54). Catalysed by methylenetetrahydrofolate reductase (NADH): metF (TPHSE_37340).
7. CO + 5-Methyltetrahydrofolate => Tetrahydrofolate + Acetyl-CoA. 5-Methyltetrahydrofolate + Co(I) corrinoid protein + H+ <=> Methyl-Co(III) corrinoid protein + Tetrahydrofolate (R02289, EC 2.1.1.258). Catalysed by 5-methyltetrahydrofolate corrinoid/iron sulfur protein methyltransferase: acsE (TPHSE_37290). Then: Acetyl-CoA + Co(I) corrinoid protein + H+ <=> CO + Methyl-Co(III) corrinoid protein + CoA (R08433, EC 2.3.1.169). Catalysed by acetyl-CoA synthase: acsB (TPHSE_37280). Alternatively: Tetrahydrofolate + Acetyl-CoA <=> 5-Methyltetrahydrofolate + CoA + CO (R10243, EC 2.1.1.258, 2.3.1.169). Catalysed by acetyl-CoA decarbonylase/synthase, CODH/ACS complex subunit delta: acsD (TPHSE_37310); acetyl-CoA decarbonylase/synthase, CODH/ACS complex subunit gamma: acsC (TPHSE_37300); acetyl-CoA synthase: acsB; 5-methyltetrahydrofolate corrinoid/iron sulfur protein methyltransferase: acsE.

[Reaction sequence 2]
1. Acetyl-CoA <=> Acetyl phosphate. Acetyl-CoA + Orthophosphate <=> CoA + Acetyl phosphate (R00230, EC 2.3.1.8). Catalysed by putative phosphotransacetylase: pduL (TPHSE_10820).
2. Acetyl phosphate <=> Acetate. ATP + Acetate <=> ADP + Acetyl phosphate (R00315, EC 2.7.2.1). Catalysed by acetate kinase: ackA (TPHSE_30030).

[Further reactions]
* Acetyl-CoA => Malonyl-CoA. ATP + Acetyl-CoA + HCO3- <=> ADP + Orthophosphate + Malonyl-CoA (R00742, EC 6.4.1.2). Catalysed by acetyl-CoA carboxylase, biotin carboxylase subunit: cfiB (TPHSE_05600), accC (TPHSE_30960); acetyl-CoA carboxylase carboxyl transferase subunit beta: accD (TPHSE_05610); acetyl-CoA carboxylase biotin carboxyl carrier protein: TPHSE_05580, accB (TPHSE_30970).
* (S)-Methylmalonyl-CoA => (R)-Methylmalonyl-CoA. (R)-Methylmalonyl-CoA <=> (S)-Methylmalonyl-CoA (R02765, EC 5.1.99.1). Catalysed by methylmalonyl-CoA/ethylmalonyl-CoA epimerase: epi (TPHSE_06200).
* (R)-Methylmalonyl-CoA <=> Succinyl-CoA (R00833, EC 5.4.99.2). Catalysed by methylmalonyl-CoA mutase, N-terminal domain: scpA_1 (TPHSE_06170); methylmalonyl-CoA mutase, C-terminal domain: mcm (TPHSE_06180).
* Fumarate <=> (S)-Malate. (S)-Malate <=> Fumarate + H2O (R01082, EC 4.2.1.2). Catalysed by fumarate hydratase subunit alpha: ttdA (TPHSE_08760); fumarate hydratase subunit beta: ttdB (TPHSE_08770).
* Acetoacetyl-CoA => Acetyl-CoA. 2 Acetyl-CoA <=> CoA + Acetoacetyl-CoA (R00238, EC 2.3.1.9). Catalysed by acetyl-CoA C-acetyltransferase: thlA (TPHSE_34520).
* Acetyl-CoA => Pyruvate. 2 Reduced ferredoxin + Acetyl-CoA + CO2 + 2 H+ <=> 2 Oxidized ferredoxin + Pyruvate + CoA (R01196, EC 1.2.7.11). Catalysed by 2-oxoglutarate/2-oxoacid ferredoxin oxidoreductase subunit alpha: korA_1 (TPHSE_09770), korA_2 (TPHSE_38890); 2-oxoglutarate/2-oxoacid ferredoxin oxidoreductase subunit beta: korB_1 (TPHSE_09780), korB_2 (TPHSE_38880).
* Pyruvate => Phosphoenolpyruvate. ATP + Pyruvate + Orthophosphate <=> AMP + Phosphoenolpyruvate + Diphosphate (R00206, EC 2.7.9.1). Catalysed by pyruvate, orthophosphate dikinase: ppdK (TPHSE_32450).
* Pyruvate => Oxaloacetate. ATP + Pyruvate + HCO3- <=> ADP + Orthophosphate + Oxaloacetate (R00344, EC 6.4.1.1). Catalysed by pyruvate carboxylase: pycA (TPHSE_00850).
* Succinyl-CoA => 2-Oxoglutarate. 2 Reduced ferredoxin + Succinyl-CoA + CO2 + 2 H+ <=> 2 Oxidized ferredoxin + 2-Oxoglutarate + CoA (R01197, EC 1.2.7.11, 1.2.7.3). Catalysed by 2-oxoglutarate/2-oxoacid ferredoxin oxidoreductase subunit alpha: korA_1, korA_2; 2-oxoglutarate/2-oxoacid ferredoxin oxidoreductase subunit beta: korB_1, korB_2; 2-oxoglutarate ferredoxin oxidoreductase subunit delta: rsxB_7 (TPHSE_38900).

Name of this pathway: Carbon fixation pathways in prokaryotes - Terrisporobacter petrolearius
KEGG pathway tpet00720
Class: Metabolism > Energy metabolism

[Modules complete in this genome]
* Reductive acetyl-CoA pathway (Wood-Ljungdahl pathway) (M00377)
* Phosphate acetyltransferase-acetate kinase pathway, acetyl-CoA => acetate (M00579)
